One subsystem of Path2Models BMID000000140447, a genome-scale metabolic model of Photorhabdus asymbiotica subsp. asymbiotica (strain ATCC 43949 / 3105-77): 3 reactions and 6 genes.
The model assigns no subsystems; reactions are grouped by the KEGG pathway of their KEGG reaction, so a group may be only a fragment of its pathway. Arrows are two-way because the pipeline did not curate directions.

reaction | equation | compartment | EC | gene rule | PMID
(S)-3-hydroxyacyl-CoA:NAD+ oxidoreductase | H(+) + NADH(2-) + 3-oxoadipyl-CoA(5-) ⇌ 3-hydroxyadipyl-CoA + NAD(+) | intracellular | 1.1.1.157, 1.1.1.35 | PAU_02454 or PAU_01417 or PAU_03873 or MetaCyc_GJQ0_1480_MONOMER or MetaCyc_GJQ0_3999_MONOMER | -
(3S)-3-hydroxyacyl-CoA hydro-lyase | H2O + 2,3-didehydroadipoyl-CoA ⇌ 3-hydroxyadipyl-CoA | intracellular | 4.2.1.17 | PAU_01417 or PAU_03873 | -
6-oxohexanoate:NADP oxidoreductase | H2O + NADP(+) + 6-oxohexanoate ⇌ 2 H(+) + adipate(2-) + NADPH | intracellular | 1.2.1.4, 1.2.1.63 | PAU_02153 | -

Subsystem: Caprolactam degradation